Organism: Oryza sativa Japonica Group
Source: MapMan bin assignment (MapMan store resource 541)

Genes assigned to this bin (2):
- LOC9272617 (uncharacterized LOC9272617)
- LOC_Os02g20330

MapMan bin: RNA processing > RNA modification > tRNA maturation > KEOPS/EKC threonylcarbamoyl-AMP synthase complex > component PCC1
Identifier: 16.2.4.2.4
Parent bin: RNA processing > RNA modification > tRNA maturation > KEOPS/EKC threonylcarbamoyl-AMP synthase complex
